Isoleucine, leucine, valine biosynthesis in Alicycliphilus denitrificans K601

Genome GCF_000204645.1 (Betaproteobacteria); 11 of 11 orthologous groups present.

- IlvA, Threonine deaminase (COG1171; EC 4.3.1.19): ALIDE2_RS03785 (WP_013517697.1, 521 aa), ALIDE2_RS11590 (WP_013518970.1, 328 aa), ALIDE2_RS21045 (WP_013723077.1, 324 aa)
  L-threonine = 2-oxobutanoate + NH4(+)
- IlvB, Acetolactate synthase large subunit (COG0028; EC 2.2.1.6): ALIDE2_RS05100 (WP_013721544.1, 550 aa), ALIDE2_RS15150 (WP_193353127.1, 564 aa), ALIDE2_RS15530 (WP_013518618.1, 597 aa)
  2 pyruvate + H(+) = (2S)-2-acetolactate + CO2
- IlvH, Acetolactate synthase small subunit (COG0440; EC 2.2.1.6): ALIDE2_RS15525 (WP_013518619.1, 163 aa)
  2 pyruvate + H(+) = (2S)-2-acetolactate + CO2
- IlvC, Ketol-acid reductoisomerase (COG0059; EC 1.1.1.86): ALIDE2_RS15520 (WP_013518620.1, 338 aa)
  (1) (2R)-2,3-dihydroxy-3-methylbutanoate + NADP(+) = (2S)-2-acetolactate + NADPH + H(+). (2) (2R,3R)-2,3-dihydroxy-3-methylpentanoate + NADP(+) = (S)-2-ethyl-2-hydroxy-3-oxobutanoate + NADPH + H(+)
- IlvD, Dihydroxyacid dehydratase (COG0129; EC 4.2.1.9): ALIDE2_RS05525 (WP_013520142.1, 563 aa), ALIDE2_RS05530 (WP_013520141.1, 618 aa), ALIDE2_RS14965 (WP_013722484.1, 605 aa)
  (2R)-2,3-dihydroxy-3-methylbutanoate = 3-methyl-2-oxobutanoate + H2O
- LeuA, Isopropylmalate synthase (COG0119; EC 2.3.3.13): ALIDE2_RS01405 (WP_013517251.1, 345 aa), ALIDE2_RS08150 (WP_013721792.1, 319 aa), ALIDE2_RS08415 (WP_013519607.1, 323 aa), ALIDE2_RS12345 (WP_013519111.1, 310 aa), ALIDE2_RS15480 (WP_013518628.1, 513 aa), ALIDE2_RS15485 (WP_013722540.1, 555 aa), ALIDE2_RS17885 (WP_013722800.1, 309 aa), ALIDE2_RS20520 (WP_013520575.1, 304 aa)
  3-methyl-2-oxobutanoate + acetyl-CoA + H2O = (2S)-2-isopropylmalate + CoA + H(+)
- LeuC, 3-isopropylmalate dehydratase large subunit (COG0065; EC 4.2.1.33): ALIDE2_RS01650 (WP_013517300.1, 669 aa), ALIDE2_RS05325 (WP_013721565.1, 426 aa), ALIDE2_RS06525 (WP_013519943.1, 473 aa), ALIDE2_RS19540 (WP_013520299.1, 469 aa)
  (2R,3S)-3-isopropylmalate = (2S)-2-isopropylmalate
- LeuD, 3-isopropylmalate dehydratase small subunit (COG0066; EC 4.2.1.33): ALIDE2_RS01650 (WP_013517300.1, 669 aa), ALIDE2_RS05320 (WP_013721564.1, 189 aa), ALIDE2_RS06515 (WP_013519945.1, 216 aa), ALIDE2_RS19535 (WP_013520300.1, 210 aa)
  (2R,3S)-3-isopropylmalate = (2S)-2-isopropylmalate
- IlvE, Branched-chain amino acid aminotransferase (COG0115; EC 2.6.1.42): ALIDE2_RS01205 (WP_013517213.1, 312 aa), ALIDE2_RS05060 (WP_013721541.1, 580 aa)
  L-leucine + 2-oxoglutarate = 4-methyl-2-oxopentanoate + L-glutamate
- AspB, Alanine aminotransferase (COG0436; EC 2.6.1.2): ALIDE2_RS05860 (WP_013520076.1, 410 aa), ALIDE2_RS11230 (WP_013722122.1, 394 aa), ALIDE2_RS11740 (WP_013518998.1, 383 aa), ALIDE2_RS12295 (WP_013722191.1, 400 aa), ALIDE2_RS15675 (WP_013722554.1, 405 aa)
  L-alanine + 2-oxoglutarate = pyruvate + L-glutamate
- TyrB, Aromatic amino acid transferase (COG1448; EC 2.6.1.57): ALIDE2_RS11930 (WP_013519034.1, 398 aa)
  an aromatic L-alpha-amino acid + 2-oxoglutarate = an aromatic oxo-acid + L-glutamate
